MapMan bin: RNA processing > organelle machinery > RNA modification > C-to-U RNA editing > PPR-type RNA editing factor activities > RNA editing factor (CRR2)
Species: Hordeum vulgare
Database: MapMan bin assignment (PLAZA 5.0)
Identifier: 16.11.3.3.4.62
Parent bin: RNA processing > organelle machinery > RNA modification > C-to-U RNA editing > PPR-type RNA editing factor activities

Genes assigned to this bin (1):
- Horvu_MOREX_3H01G527200
